Salicylate biosynthesis

Organism: Lathyrus sativus
Source: Plant Reactome R-LST-1119261; GO: salicylic acid biosynthetic process (GO:0009697)

Inferred computationally, by protein orthology, from the curated rice pathway; names of forms and residue numbers follow that pathway's proteins.

Parent pathway: Secondary metabolism

Steps (the source gives no order):

1. isochorismate synthase, plastid stroma
Equation: CRSM => isochorismate
Compartment: plastid stroma
Catalyst: gene-LATHSAT_LOCUS27314, isochorismate synthase activity (EC 5.4.4.2)
Where:
  CRSM = chorismic acid
  isochorismate = isochorismic acid

2. Phenylalanine ammonia-lyase
Equation: L-Phe => NH3 + trans-cinnamate
Compartment: cytosol
Catalyst: Homologues of phenylalanine ammonia-lyase (LOC_OS04G43760.1), phenylalanine ammonia-lyase activity (EC 4.3.1.24)
Where:
  L-Phe = L-phenylalanine zwitterion
  trans-cinnamate = trans-cinnamic acid
  Homologues of phenylalanine ammonia-lyase (LOC_OS04G43760.1) = any of gene-LATHSAT_LOCUS13007, gene-LATHSAT_LOCUS12021, gene-LATHSAT_LOCUS12582, gene-LATHSAT_LOCUS8173, gene-LATHSAT_LOCUS25628, gene-LATHSAT_LOCUS12583, gene-LATHSAT_LOCUS24246, gene-LATHSAT_LOCUS13008
Follows, from another pathway: aromatic amino acid transferase (in Phenylalanine biosynthesis I)
Leads on, in another pathway, to: Trans-cinnamate 4-monooxygenase (in Phenylpropanoid biosynthesis, initial reactions)

Participating genes (9): gene-LATHSAT_LOCUS12021, gene-LATHSAT_LOCUS12582, gene-LATHSAT_LOCUS12583, gene-LATHSAT_LOCUS13007, gene-LATHSAT_LOCUS13008, gene-LATHSAT_LOCUS24246, gene-LATHSAT_LOCUS25628, gene-LATHSAT_LOCUS27314, gene-LATHSAT_LOCUS8173